Path2Models BMID000000142047: Pantothenate and CoA biosynthesis
Organism: Candida albicans (strain SC5314 / ATCC MYA-2876)
19 reactions and 29 genes.
The model assigns no subsystems; reactions are grouped by the KEGG pathway of their KEGG reaction, so a group may be only a fragment of its pathway. Arrows are two-way because the pipeline did not curate directions.

1. pyruvate:pyruvate acetaldehydetransferase (decarboxylating), EC 2.2.1.6, 4.1.3.18
   H(+) + 2 pyruvate <=> CO(2) + 2-acetyllactate  (intracellular)
   Genes: CaO19_12119 or CaO19_1613 or CaO19_4650

2. 2,3-Dihydroxy-3-methylbutanoate:NADP+ oxidoreductase (isomerizing), EC 1.1.1.86
   H(+) + 2-acetyllactate + NADPH <=> NADP(+) + 2,3-dihydroxy-3-methylbutanoate  (intracellular)
   Genes: CaO19_7733

3. 2,3-Dihydroxy-3-methylbutanoate hydro-lyase, EC 4.2.1.9
   2,3-dihydroxy-3-methylbutanoate <=> H2O + 3-methyl-2-oxobutanoate  (intracellular)
   Genes: CaO19_11523 or CaO19_4040

4. L-Valine:2-oxoglutarate aminotransferase, EC 2.6.1.42, 2.6.1.6
   3-methyl-2-oxobutanoate + L-glutamate <=> L-valine zwitterion + 2-oxoglutarate  (intracellular)
   Genes: CaO19_6994 or CaO19_797

5. 5,10-Methylenetetrahydrofolate:3-methyl-2-oxobutanoate hydroxymethyltransferase, EC 2.1.2.11
   (6R)-5,10-methylenetetrahydrofolate + H2O + 3-methyl-2-oxobutanoate <=> (6S)-5,6,7,8-tetrahydrofolate + 2-dehydropantoate  (intracellular)
   Genes: CaO19_13478 or CaO19_6057

6. (R)-Pantoate:NADP+ 2-oxidoreductase, EC 1.1.1.169
   H(+) + NADPH + 2-dehydropantoate <=> NADP(+) + (R)-pantoate  (intracellular)
   Genes: CaO19_11489 or CaO19_4006

7. (R)-Pantoate:beta-alanine ligase (AMP-forming), EC 6.3.2.1
   H(+) + diphosphate(3-) + AMP + (R)-pantothenate <=> beta-alanine zwitterion + ATP + (R)-pantoate  (intracellular)
   Genes: CaO19_163 or CaO19_7797

8. L-aspartate 1-carboxy-lyase (beta-alanine-forming), EC 4.1.1.11, 4.1.1.15
   H(+) + L-aspartate(1-) <=> CO(2) + beta-alanine zwitterion  (intracellular)
   Genes: CaO19_1153 or CaO19_12848 or CaO19_5393 or CaO19_8745

9. Pantothenate amidohydrolase, EC 3.5.1.22
   H2O + (R)-pantothenate <=> beta-alanine zwitterion + (R)-pantoate  (intracellular)
   Genes: CaO19_163 or CaO19_7797

10. N-[(R)-4'-Phosphopantothenoyl]-L-cysteine carboxy-lyase, EC 4.1.1.36
   H(+) + N-[(R)-4-phosphonatopantothenoyl]-L-cysteinate <=> CO(2) + D-pantetheine 4'-phosphate  (intracellular)
   Genes: CaO19_10770 or CaO19_3260

11. ATP:pantothenate 4'-phosphotransferase, EC 2.7.1.33, 2.7.1.34
   H(+) + D-pantetheine 4'-phosphate + ADP <=> pantetheine + ATP  (intracellular)
   Genes: CaO19_13023 or CaO19_5577

12. ATP:pantetheine-4'-phosphate adenylyltransferase, EC 2.7.7.3
   H(+) + ATP + D-pantetheine 4'-phosphate <=> diphosphate(3-) + 3'-dephospho-CoA(2-)  (intracellular)
   Genes: CaO19_1776 or CaO19_9343

13. ATP:dephospho-CoA 3'-phosphotransferase, EC 2.7.1.24
   H(+) + CoA + ADP <=> ATP + 3'-dephospho-CoA(2-)  (intracellular)
   Genes: CaO19_11488 or CaO19_4005

14. Dephospho-CoA nucleotidohydrolase, EC 3.6.1.9
   H2O + 3'-dephospho-CoA(2-) <=> 2 H(+) + AMP + D-pantetheine 4'-phosphate  (intracellular)
   Genes: CaO19_1776 or CaO19_9343

15. (R)-4'-Phosphopantothenate:L-cysteine ligase, EC 6.3.2.5
   H(+) + diphosphate(3-) + AMP + N-[(R)-4-phosphonatopantothenoyl]-L-cysteinate <=> ATP + (R)-4'-phosphopantothenate + L-cysteine zwitterion  (intracellular)
   Genes: CaO19_7357

16. (R)-4'-Phosphopantothenate:L-cysteine ligase, EC 6.3.2.5
   (R)-4'-phosphopantothenate + L-cysteine zwitterion + CTP(3-) <=> H(+) + diphosphate(3-) + CMP + N-[(R)-4-phosphonatopantothenoyl]-L-cysteinate  (intracellular)
   Genes: CaO19_7357

17. ATP:pantothenate 4'-phosphotransferase, EC 2.7.1.33
   H(+) + N-[(R)-4-phosphonatopantothenoyl]-L-cysteinate + ADP <=> ATP + N-[(R)-pantothenoyl]-L-cysteinate  (intracellular)
   Genes: CaO19_13023 or CaO19_5577

18. ATP:pantothenate 4'-phosphotransferase, EC 2.7.1.33
   H(+) + (R)-4'-phosphopantothenate + ADP <=> ATP + (R)-pantothenate  (intracellular)
   Genes: CaO19_13023 or CaO19_5577

19. CoA:apo-[acyl-carrier-protein] pantetheinephosphotransferase, EC 2.7.8.-, 2.7.8.7
   CoA + apo-[acyl-carrier protein] <=> adenosine 3',5'-bisphosphate + holo-[acyl-carrier protein]  (intracellular)
   Genes: CaO19_13681 or CaO19_6304